# Vitamin B6 metabolism - Pedobacter endophyticus
KEGG pathway pex00750
Organism: Pedobacter endophyticus (Prokaryotes > Bacteria > Bacteroidota > Pedobacter)
Projected from a reference pathway through KEGG orthologs, so not all of it need apply to this organism.
Class: Metabolism > Metabolism of cofactors and vitamins

[Reactions]
- 2-Oxo-3-hydroxy-4-phosphobutanoate <=> O-Phospho-4-hydroxy-L-threonine. O-Phospho-4-hydroxy-L-threonine + 2-Oxoglutarate <=> 2-Oxo-3-hydroxy-4-phosphobutanoate + L-Glutamate (R05085, EC 2.6.1.52). Catalysed by phosphoserine aminotransferase: serC (IZT61_00885).
- 3-Amino-2-oxopropyl phosphate => Pyridoxine phosphate. 3-Amino-2-oxopropyl phosphate + 1-Deoxy-D-xylulose 5-phosphate <=> Pyridoxine phosphate + Orthophosphate + 2 H2O (R05838, EC 2.6.99.2). Catalysed by pyridoxine 5-phosphate synthase: IZT61_09720.
- Pyridoxine phosphate => Pyridoxal phosphate. Pyridoxine phosphate + Oxygen <=> Hydrogen peroxide + Pyridoxal phosphate (R00278, EC 1.4.3.5). Catalysed by pyridoxamine 5'-phosphate oxidase: pdxH (IZT61_05725).
- O-Phospho-4-hydroxy-L-threonine => 4-Hydroxy-L-threonine. O-Phospho-4-hydroxy-L-threonine + H2O <=> 4-Hydroxy-L-threonine + Orthophosphate (R05086, EC 4.2.3.1). Catalysed by threonine synthase: thrC (IZT61_10450).
- Pyridoxine <=> Pyridoxal. Pyridoxine + Oxygen <=> Pyridoxal + Hydrogen peroxide (R01711, EC 1.4.3.5). Catalysed by pyridoxamine 5'-phosphate oxidase: pdxH.
- Pyridoxamine phosphate => Pyridoxal phosphate. Pyridoxamine phosphate + H2O + Oxygen <=> Pyridoxal phosphate + Ammonia + Hydrogen peroxide (R00277, EC 1.4.3.5). Catalysed by pyridoxamine 5'-phosphate oxidase: pdxH.
- Pyridoxamine <=> Pyridoxal. Pyridoxamine + H2O + Oxygen <=> Pyridoxal + Ammonia + Hydrogen peroxide (R01710, EC 1.4.3.5). Catalysed by pyridoxamine 5'-phosphate oxidase: pdxH.
